Organism: Kaustia mangrovi R1DC25, genome GCF_015482775.1 (Alphaproteobacteria); 4 of 4 orthologous groups of one pathway present.

- ProB, Glutamate 5-kinase (COG0263; EC 2.7.2.11): HW532_RS13740 (WP_213161012.1, 372 aa)
- ProA, Gamma-glutamyl phosphate reductase (COG0014; EC 1.2.1.41): HW532_RS13735 (WP_213161011.1, 428 aa)
- ProC, Pyrroline-5-carboxylate reductase (COG0345; EC 1.5.1.2): HW532_RS05620 (WP_246479567.1, 183 aa), HW532_RS17235 (WP_213161646.1, 271 aa), HW532_RS22065 (WP_246479566.1, 91 aa)
- OCDMu, Ornithine cyclodeaminase (COG2423; EC 4.3.1.12): HW532_RS03700 (WP_246479922.1, 315 aa), HW532_RS07550 (WP_213163803.1, 320 aa), HW532_RS09440 (WP_213164128.1, 358 aa), HW532_RS10940 (WP_213160517.1, 330 aa), HW532_RS18855 (WP_213161941.1, 313 aa)

Pathway or system: Proline biosynthesis.
